Organism: Arachis hypogaea. Proteins placed by automatic annotation (unreviewed entries).

Sub-pathway: UDP-alpha-D-xylose from UDP-alpha-D-glucuronate
Step 1 of 1: UDP-glucuronate decarboxylase (EC 4.1.1.35). Genes: Ahy_B04g070280 (A0A444ZFZ9), Ahy_B03g068404 (A0A445A9L1), Ahy_A03g016763 (A0A445E495), Ahy_A02g008074 (A0A445EDP9)
  UDP-alpha-D-glucuronate + H(+) = UDP-alpha-D-xylose + CO2 [RHEA:23916]

Not placed at a step:
Other members. Genes: Ahy_B06g082082 (A0A444YMX1), Ahy_B04g070280 (A0A444ZFY3), Ahy_B02g059179 (A0A445AG99), Ahy_A06g026079 (A0A445CJC8), Ahy_A04g020832 (A0A445DIN5), Ahy_A02g005030 (A0A445E5X8), Ahy_A02g005900 (A0A445E8D6)

Pathway: UDP-alpha-D-xylose biosynthesis (nucleotide-sugar biosynthesis) in Arachis hypogaea.
